AGORA2 Methylobacterium populi BJ001: Glycolysis/gluconeogenesis
Organism: Methylobacterium populi BJ001
30 reactions and 40 genes.
Reactions are grouped by the subsystem they have in other AGORA2 strains.

- Ethanol + Nicotinamide adenine dinucleotide ⇌ Acetaldehyde + proton + Nicotinamide adenine dinucleotide - reduced in the cytoplasm. alcohol dehydrogenase (ethanol) (EC 1.1.1.1, 1.1.1.71), encoded by g.1485.peg.4995 or g.1485.peg.3169 or g.1485.peg.3049 or g.1485.peg.2991 or g.1485.peg.2991 or g.1485.peg.3049 or g.1485.peg.3169 or g.1485.peg.4995.
- Acetaldehyde + Water + Nicotinamide adenine dinucleotide → Acetate + 2 proton + Nicotinamide adenine dinucleotide - reduced in the cytoplasm. Aldehyde Dehydrogenase (Acetaldehyde, NAD) (EC 1.2.1.3, 1.2.1.5), encoded by g.1485.peg.476 or g.1485.peg.2980 or g.1485.peg.945.
- Acetate + ATP + Coenzyme A → Acetyl-CoA + AMP + Diphosphate in the cytoplasm. Acetyl Coenzyme A Synthetase (EC 6.2.1.1), encoded by g.1485.peg.3832 or g.1485.peg.1642 or g.1485.peg.1947 or g.1485.peg.4721.
- S-Acetyldihydrolipoamide + Coenzyme A ⇌ Acetyl-CoA + dihydrolipoamide in the cytoplasm. pyruvate dehydrogenase (dihydrolipoamide) reversible (EC 2.3.1.12), encoded by g.1485.peg.2613 or g.1485.peg.4510.
- dihydrolipoamide + Nicotinamide adenine dinucleotide → proton + lipoamide + Nicotinamide adenine dinucleotide - reduced in the cytoplasm. pyruvate dehydrogenase (dihydrolipoamide dehydrogenase) (EC 1.8.1.4), encoded by g.1485.peg.3384 or g.1485.peg.3870 or g.1485.peg.60 or g.1485.peg.2914.
- D-Glyceraldehyde + Water + Nicotinamide adenine dinucleotide → D-glycerate + 2 proton + Nicotinamide adenine dinucleotide - reduced in the cytoplasm. aldehyde dehydrogenase D glyceraldehyde NAD, encoded by g.1485.peg.2980 or g.1485.peg.945 or g.1485.peg.476.
- D-Glycerate 2-phosphate ⇌ Water + Phosphoenolpyruvate in the cytoplasm. Enolase (EC 4.2.1.11), encoded by 441620.7.2958_3.peg.
- ADP + proton + Phosphoenolpyruvate → ATP + Pyruvate in the cytoplasm. Pyruvate Kinase (EC 2.7.1.40), encoded by 441620.7.2912_36.peg or 441620.7.4680_36.peg.
- L-lactate + Nicotinamide adenine dinucleotide ⇌ proton + Nicotinamide adenine dinucleotide - reduced + Pyruvate in the cytoplasm. L-Lactate Dehydrogenase (EC 1.1.1.27), no gene assigned.
- ATP + hydrogenphosphate + Pyruvate → AMP + proton + Phosphoenolpyruvate + Diphosphate in the cytoplasm. Pyruvate,phosphate dikinase. (EC 2.7.9.1), encoded by g.1485.peg.2495.
- ATP + D-Fructose 1-phosphate → ADP + D-Fructose 1,6-bisphosphate + proton in the cytoplasm. fructose-1-phosphate kinase (EC 2.7.1.56), encoded by 441620.7.peg.1227.
- D-Fructose 1,6-bisphosphate ⇌ Dihydroxyacetone phosphate + Glyceraldehyde 3-phosphate in the cytoplasm. Fructose-Bisphosphate Aldolase (EC 4.1.2.13), encoded by 441620.7.2382_5.peg.
- Dihydroxyacetone phosphate ⇌ Glyceraldehyde 3-phosphate in the cytoplasm. Triose-Phosphate Isomerase (EC 5.3.1.1), encoded by 441620.7.5231_45.peg.
- Glyceraldehyde 3-phosphate + Nicotinamide adenine dinucleotide + hydrogenphosphate ⇌ 3-Phospho-D-glyceroyl phosphate + proton + Nicotinamide adenine dinucleotide - reduced in the cytoplasm. Glyceraldehyde-3-Phosphate Dehydrogenase (EC 1.2.1.12, 1.2.1.59), encoded by 441620.7.2379_15_11.peg.
- 3-Phospho-D-glyceroyl phosphate + Water → 3-Phospho-D-glycerate + proton + hydrogenphosphate in the cytoplasm. Acylphosphatase (EC 3.6.1.7), encoded by g.1485.peg.2487.
- 3-Phospho-D-glycerate + ATP ⇌ 3-Phospho-D-glyceroyl phosphate + ADP in the cytoplasm. Phosphoglycerate Kinase (EC 2.7.2.3), encoded by 441620.7.2381_30.peg.
- 3-Phospho-D-glyceroyl phosphate ⇌ 2,3-bisphosphonato-D-glycerate(5-) + proton in the cytoplasm. Diphosphoglyceromutase (EC 5.4.2.4), encoded by g.1485.peg.2059 or g.1485.peg.4044.
- Glyceraldehyde 3-phosphate + Nicotinamide adenine dinucleotide phosphate + hydrogenphosphate ⇌ 3-Phospho-D-glyceroyl phosphate + proton + Nicotinamide adenine dinucleotide phosphate - reduced in the cytoplasm. D-Glyceraldehyde-3-phosphate:NADP+ oxidoreductase(phosphorylating) (EC 1.2.1.13, 1.2.1.59), encoded by 441620.7.2379_15_11.peg.
- D-Glycerate 2-phosphate ⇌ 3-Phospho-D-glycerate in the cytoplasm. Phosphoglycerate Mutase (EC 5.4.2.1, 5.4.2.11, 5.4.2.12), encoded by 441620.7.2488_33.peg.
- D-Fructose 1,6-bisphosphate + Water → D-Fructose 6-phosphate + hydrogenphosphate in the cytoplasm. Fructose-Bisphosphatase (EC 3.1.3.11), encoded by 441620.7.1961_10.peg or 441620.7.955_8.peg.
- beta-D-glucose 6-phosphate ⇌ D-Fructose 6-phosphate in the cytoplasm. beta-D-Glucose 6-phosphate ketol-isomerase (EC 5.3.1.9), encoded by g.1485.peg.4369.
- ATP + D-Fructose 6-phosphate → ADP + D-Fructose 1,6-bisphosphate + proton in the cytoplasm. Phosphofructokinase (EC 2.7.1.11), no gene assigned.
- D-Glucose 6-phosphate ⇌ D-Fructose 6-phosphate in the cytoplasm. Glucose-6-Phosphate Isomerase (EC 5.3.1.9), encoded by 441620.7.5050_27.peg.
- beta D-glucose ⇌ D-glucose in the cytoplasm. aldose 1-epimerase (glucose), reversible (EC 5.1.3.3), encoded by g.1485.peg.2867.
- ATP + D-glucose → ADP + D-Glucose 6-phosphate + proton in the cytoplasm. Hexokinase (D-Glucose:ATP) (EC 2.7.1.1, 2.7.1.2), encoded by 441620.7.peg.4934.
- D-Glucose 6-phosphate ⇌ beta-D-glucose 6-phosphate in the cytoplasm. alpha-D-Glucose 6-phosphate ketol-isomerase (EC 5.3.1.9), encoded by g.1485.peg.4369.
- beta D-Glucose 1-phosphate ⇌ beta-D-glucose 6-phosphate in the cytoplasm. phosphoglucomutase (EC 5.4.2.2), encoded by g.1485.peg.4061 or g.1485.peg.4061.
- D-Glucose 1-phosphate ⇌ D-Glucose 6-phosphate in the cytoplasm. Phosphoglucomutase (EC 5.4.2.2, 5.4.2.5, 5.4.2.8), encoded by g.1485.peg.2917 or g.1485.peg.4061.
- ATP + beta D-glucose → ADP + beta-D-glucose 6-phosphate + proton in the cytoplasm. ATPD-glucose 6-phosphotransferase (EC 2.7.1.1), encoded by g.1485.peg.4283.
- ATP + D-Tagatose 6-phosphate → ADP + proton + D-Tagatose 1,6-biphosphate in the cytoplasm. Phosphofructokinase (EC 2.7.1.11), encoded by unknown gene and g.1485.peg.617.

Genes: g.1485.peg.3832, g.1485.peg.1642, g.1485.peg.1947, g.1485.peg.4721, g.1485.peg.2487, g.1485.peg.4995, g.1485.peg.3169, g.1485.peg.3049, g.1485.peg.2991, g.1485.peg.476, g.1485.peg.2980, g.1485.peg.945, g.1485.peg.2059, g.1485.peg.4044, 441620.7.2958_3.peg, 441620.7.2382_5.peg, 441620.7.1961_10.peg, 441620.7.955_8.peg, 441620.7.peg.1227, g.1485.peg.4369, g.1485.peg.2867, 441620.7.2379_15_11.peg, 441620.7.peg.4934, g.1485.peg.4283, g.1485.peg.2613, g.1485.peg.4510, g.1485.peg.3384, g.1485.peg.3870, g.1485.peg.60, g.1485.peg.2914, g.1485.peg.617, 441620.7.5050_27.peg, 441620.7.2381_30.peg, 441620.7.2488_33.peg, g.1485.peg.2917, g.1485.peg.4061, g.1485.peg.2495, 441620.7.2912_36.peg, 441620.7.4680_36.peg, 441620.7.5231_45.peg